Organism: Microbacterium lacticum. Proteins placed by automatic annotation (unreviewed entries).

Member: 3-hydroxyacyl-CoA dehydrogenase (EC 1.1.1.35). Genes: FHX68_0575 (A0A4Y3ULT8)
  a (3S)-3-hydroxyacyl-CoA + NAD(+) = a 3-oxoacyl-CoA + NADH + H(+) [RHEA:22432]

Pathway: fatty acid beta-oxidation (lipid metabolism) in Microbacterium lacticum.
